Pathway: Glycolysis / Gluconeogenesis - Fluviispira sanaruensis
KEGG pathway sbf00010
Organism: Fluviispira sanaruensis (Prokaryotes > Bacteria > Bdellovibrionota > Fluviispira)
The steps and any description are KEGG's general ones. This genome's genes are matched to them by orthology.
Class: Metabolism > Carbohydrate metabolism

[Glycolysis, core module involving three-carbon compounds (module M00002, complete in this genome)]
1. Glycerone phosphate <=> D-Glyceraldehyde 3-phosphate. D-Glyceraldehyde 3-phosphate <=> Glycerone phosphate (R01015, EC 5.3.1.1). Catalysed by triosephosphate isomerase (TIM): JCM31447_19900.
2. D-Glyceraldehyde 3-phosphate <=> 3-Phospho-D-glyceroyl phosphate. D-Glyceraldehyde 3-phosphate + Orthophosphate + NAD+ <=> 3-Phospho-D-glyceroyl phosphate + NADH + H+ (R01061, EC 1.2.1.12). Catalysed by glyceraldehyde 3-phosphate dehydrogenase (phosphorylating): gap (JCM31447_13070).
3. 3-Phospho-D-glyceroyl phosphate <=> 3-Phospho-D-glycerate. ATP + 3-Phospho-D-glycerate <=> ADP + 3-Phospho-D-glyceroyl phosphate (R01512, EC 2.7.2.3). Catalysed by phosphoglycerate kinase: JCM31447_19910.
4. 3-Phospho-D-glycerate <=> 2-Phospho-D-glycerate. 2-Phospho-D-glycerate <=> 3-Phospho-D-glycerate (R01518, EC 5.4.2.12). Catalysed by 2,3-bisphosphoglycerate-independent phosphoglycerate mutase: JCM31447_09240.
5. 2-Phospho-D-glycerate <=> Phosphoenolpyruvate. 2-Phospho-D-glycerate <=> Phosphoenolpyruvate + H2O (R00658, EC 4.2.1.11). Catalysed by enolase 1/2/3: JCM31447_26740.
6. Phosphoenolpyruvate => Pyruvate. ATP + Pyruvate <=> ADP + Phosphoenolpyruvate (R00200, EC 2.7.1.40). Catalysed by pyruvate kinase: JCM31447_10580, JCM31447_20490.

[Pyruvate oxidation, pyruvate => acetyl-CoA (module M00307, complete in this genome)]
1. Pyruvate + Thiamin diphosphate => 2-(alpha-Hydroxyethyl)thiamine diphosphate. Pyruvate + Thiamin diphosphate <=> 2-(alpha-Hydroxyethyl)thiamine diphosphate + CO2 (R00014, EC 1.2.4.1). Catalysed by pyruvate dehydrogenase E1 component subunit alpha: pdhA (JCM31447_10280); pyruvate dehydrogenase E1 component subunit beta: JCM31447_10290.
2. 2-(alpha-Hydroxyethyl)thiamine diphosphate + Enzyme N6-(lipoyl)lysine <=> [Dihydrolipoyllysine-residue acetyltransferase] S-acetyldihydrolipoyllysine + Thiamin diphosphate (R03270, EC 1.2.4.1). Catalysed by pyruvate dehydrogenase E1 component subunit alpha: pdhA; pyruvate dehydrogenase E1 component subunit beta: JCM31447_10290.
3. [Dihydrolipoyllysine-residue acetyltransferase] S-acetyldihydrolipoyllysine <=> Acetyl-CoA + Enzyme N6-(dihydrolipoyl)lysine. Acetyl-CoA + Enzyme N6-(dihydrolipoyl)lysine <=> CoA + [Dihydrolipoyllysine-residue acetyltransferase] S-acetyldihydrolipoyllysine (R02569, EC 2.3.1.12). Catalysed by pyruvate dehydrogenase E2 component (dihydrolipoyllysine-residue acetyltransferase): sucB (JCM31447_13490), JCM31447_318800.
* Alternative to steps 1-3: Pyruvate => Acetyl-CoA. Pyruvate + CoA + NAD+ <=> Acetyl-CoA + CO2 + NADH + H+ (R00209, EC 1.2.1.104). Catalysed by pyruvate dehydrogenase E1 component subunit alpha: pdhA; pyruvate dehydrogenase E1 component subunit beta: JCM31447_10290; dihydrolipoyl dehydrogenase: lpdA (JCM31447_13480); pyruvate dehydrogenase E2 component (dihydrolipoyllysine-residue acetyltransferase): sucB, JCM31447_318800.
4. Enzyme N6-(dihydrolipoyl)lysine <=> Enzyme N6-(lipoyl)lysine. Enzyme N6-(dihydrolipoyl)lysine + NAD+ <=> Enzyme N6-(lipoyl)lysine + NADH + H+ (R07618, EC 1.8.1.4). Catalysed by dihydrolipoyl dehydrogenase: lpdA.

[Glycolysis (Embden-Meyerhof pathway), glucose => pyruvate (module M00001, partly present)]
1. alpha-D-Glucose => alpha-D-Glucose 6-phosphate. Reaction R01786 or R02189 or R09085. No gene is listed for this step.
2. alpha-D-Glucose 6-phosphate <=> D-Fructose 6-phosphate (R13199, EC 5.3.1.9). Catalysed by glucose-6-phosphate isomerase: JCM31447_12640.
3. D-Fructose 6-phosphate => D-Fructose 1,6-bisphosphate. ATP + D-Fructose 6-phosphate <=> ADP + D-Fructose 1,6-bisphosphate (R00756, EC 2.7.1.11). Catalysed by 6-phosphofructokinase 1: JCM31447_313800; ATP-dependent phosphofructokinase / diphosphate-dependent phosphofructokinase: JCM31447_19590.
4. D-Fructose 1,6-bisphosphate <=> Glycerone phosphate + D-Glyceraldehyde 3-phosphate (R01068, EC 4.1.2.13). Catalysed by fructose-bisphosphate aldolase, class II: JCM31447_22370.
5. Glycerone phosphate <=> D-Glyceraldehyde 3-phosphate. Reaction R01015 (JCM31447_19900), as in step 1 of module M00002.
6. D-Glyceraldehyde 3-phosphate <=> 3-Phospho-D-glyceroyl phosphate. Reaction R01061 (gap), as in step 2 of module M00002.
7. 3-Phospho-D-glyceroyl phosphate <=> 3-Phospho-D-glycerate. Reaction R01512 (JCM31447_19910), as in step 3 of module M00002.
8. 3-Phospho-D-glycerate <=> 2-Phospho-D-glycerate. Reaction R01518 (JCM31447_09240), as in step 4 of module M00002.
9. 2-Phospho-D-glycerate <=> Phosphoenolpyruvate. Reaction R00658 (JCM31447_26740), as in step 5 of module M00002.
10. Phosphoenolpyruvate => Pyruvate. Reaction R00200 (JCM31447_10580, JCM31447_20490), as in step 6 of module M00002.

[Further reactions]
* Oxaloacetate => Phosphoenolpyruvate. ATP + Oxaloacetate <=> ADP + Phosphoenolpyruvate + CO2 (R00341, EC 4.1.1.49). Catalysed by phosphoenolpyruvate carboxykinase (ATP): JCM31447_19210.
* alpha-D-Glucose 6-phosphate <=> beta-D-Glucose 6-phosphate (R02739, EC 5.3.1.9). Catalysed by glucose-6-phosphate isomerase: JCM31447_12640.
* alpha-D-Glucose 6-phosphate <=> beta-D-Fructose 6-phosphate (R02740, EC 5.3.1.9). Catalysed by glucose-6-phosphate isomerase: JCM31447_12640.
* D-Fructose 6-phosphate <=> D-Fructose 1,6-bisphosphate. Diphosphate + D-Fructose 6-phosphate <=> Orthophosphate + D-Fructose 1,6-bisphosphate (R00764, EC 2.7.1.90). Catalysed by ATP-dependent phosphofructokinase / diphosphate-dependent phosphofructokinase: JCM31447_19590.
* Pyruvate <=> Phosphoenolpyruvate. ATP + Pyruvate + Orthophosphate <=> AMP + Phosphoenolpyruvate + Diphosphate (R00206, EC 2.7.9.1). Catalysed by pyruvate, orthophosphate dikinase: JCM31447_317900.
* Acetate => Acetyl-CoA. ATP + Acetate + CoA <=> AMP + Diphosphate + Acetyl-CoA (R00235, EC 6.2.1.1). Catalysed by acetyl-CoA synthetase: acs (JCM31447_05040).
* Acetaldehyde <=> Acetate. Acetaldehyde + NADP+ + H2O <=> Acetate + NADPH + H+ (R00711, EC 1.2.1.-). Catalysed by aldehyde dehydrogenase: JCM31447_03010.
* Ethanol <=> Acetaldehyde. Ethanol + NADP+ <=> Acetaldehyde + NADPH + H+ (R00746, EC 1.1.1.2). Catalysed by alcohol dehydrogenase (NADP+): JCM31447_07090.
* D-Glucose 1-phosphate => alpha-D-Glucose. D-Glucose 1-phosphate + H2O <=> alpha-D-Glucose + Orthophosphate (R00947, EC 3.1.3.10). Catalysed by glucose-1-phosphatase: JCM31447_21160.
* D-Glucose 1-phosphate <=> alpha-D-Glucose 6-phosphate (R00959, EC 5.4.2.2). Catalysed by phosphoglucomutase: JCM31447_22780.

[Modules complete in this genome]
* Glycolysis, core module involving three-carbon compounds (M00002)
* Pyruvate oxidation, pyruvate => acetyl-CoA (M00307)
